Chromatin organisation > post-translational histone modification > histone lysine methylation > class-I histone methyltransferase activities > PRC2 histone methylation complex > VRN/FIS/EMF core subcomplexes > component EMF2/VRN2/FIS2
Tarenaya hassleriana, MapMan bin assignment (PLAZA 5.0)

Identifier: 12.3.3.2.1.1.3
Parent bin: Chromatin organisation > post-translational histone modification > histone lysine methylation > class-I histone methyltransferase activities > PRC2 histone methylation complex > VRN/FIS/EMF core subcomplexes

Genes assigned to this bin (2):
- THA.LOC104807917
- THA.LOC104811537
